Peptidoglycan biosynthesis in Staphylococcus pseudintermedius

Class: Cell wall biogenesis. Proteins placed by automatic annotation (unreviewed entries).

Member: D-alanine--D-alanine ligase (EC 6.3.2.4). Genes: ddl (EGV54_09885, A0A3D8YLG4)
  2 D-alanine + ATP = D-alanyl-D-alanine + ADP + phosphate + H(+) [RHEA:11224]
Member: UDP-N-acetylmuramate dehydrogenase (EC 1.3.1.98). Genes: murB (EGV54_12575, A0A1B1P356)
  UDP-N-acetyl-alpha-D-muramate + NADP(+) = UDP-N-acetyl-3-O-(1-carboxyvinyl)-alpha-D-glucosamine + NADPH + H(+) [RHEA:12248]
Member: glutamate racemase (EC 5.1.1.3). Genes: racE (EGV54_10125, A0A166QAN5)
  L-glutamate = D-glutamate [RHEA:12813]
Member: UDP-N-acetylmuramoyl-tripeptide--D-alanyl-D-alanine ligase (EC 6.3.2.10). Genes: murF (EGV54_09890, A0A161U9X6)
  UDP-N-acetyl-alpha-D-muramoyl-L-alanyl-gamma-D-glutamyl-L-lysine + D-alanyl-D-alanine + ATP = UDP-N-acetyl-alpha-D-muramoyl-L-alanyl-gamma-D-glutamyl-L-lysyl-D-alanyl-D-alanine + ADP + phosphate + H(+) [RHEA:16085]
Member: UDP-N-acetylmuramoyl-L-alanine--D-glutamate ligase (EC 6.3.2.9). Genes: murD (EGV54_07475, A0A8H9BZA3)
  UDP-N-acetyl-alpha-D-muramoyl-L-alanine + D-glutamate + ATP = UDP-N-acetyl-alpha-D-muramoyl-L-alanyl-D-glutamate + ADP + phosphate + H(+) [RHEA:16429]
Member: UDP-N-acetylmuramoyl-L-alanyl-D-glutamate--L-lysine ligase (EC 6.3.2.7). Genes: murE (EGV54_08540, A0A8H9BY66)
  UDP-N-acetyl-alpha-D-muramoyl-L-alanyl-D-glutamate + L-lysine + ATP = UDP-N-acetyl-alpha-D-muramoyl-L-alanyl-gamma-D-glutamyl-L-lysine + ADP + phosphate + H(+) [RHEA:17969]
Member: UDP-N-acetylglucosamine 1-carboxyvinyltransferase (EC 2.5.1.7). Genes: murA (EGV54_09790, A0A2A4EFQ6), murA (EGV54_09670, A0A2P5JD43)
  phosphoenolpyruvate + UDP-N-acetyl-alpha-D-glucosamine = UDP-N-acetyl-3-O-(1-carboxyvinyl)-alpha-D-glucosamine + phosphate [RHEA:18681]
Member: phospho-N-acetylmuramoyl-pentapeptide-transferase (EC 2.7.8.13). Genes: mraY (EGV54_07470, A0A317YMW4)
  UDP-N-acetyl-alpha-D-muramoyl-L-alanyl-gamma-D-glutamyl-L-lysyl-D-alanyl-D-alanine + di-trans,octa-cis-undecaprenyl phosphate = Mur2Ac(oyl-L-Ala-gamma-D-Glu-L-Lys-D-Ala-D-Ala)-di-trans,octa-cis-undecaprenyl diphosphate + UMP [RHEA:21920]
Member: undecaprenyldiphospho-muramoylpentapeptide beta-N-acetylglucosaminyltransferase (EC 2.4.1.227). Genes: murG (EGV54_00900, A0A8A7UL86)
  Mur2Ac(oyl-L-Ala-gamma-D-Glu-L-Lys-D-Ala-D-Ala)-di-trans,octa-cis-undecaprenyl diphosphate + UDP-N-acetyl-alpha-D-glucosamine = beta-D-GlcNAc-(1->4)-Mur2Ac(oyl-L-Ala-gamma-D-Glu-L-Lys-D-Ala-D-Ala)-di-trans,octa-cis-undecaprenyl diphosphate + UDP + H(+) [RHEA:23192]
Member: UDP-N-acetylmuramate--L-alanine ligase (EC 6.3.2.8). Genes: murC (EGV54_07110, A0A8H9EQB3)
  UDP-N-acetyl-alpha-D-muramate + L-alanine + ATP = UDP-N-acetyl-alpha-D-muramoyl-L-alanine + ADP + phosphate + H(+) [RHEA:23372]
Member: peptidoglycan glycosyltransferase (EC 2.4.99.28). Genes: mgt (EGV54_05160, A0A3D8YNP3)
  [GlcNAc-(1->4)-Mur2Ac(oyl-L-Ala-gamma-D-Glu-L-Lys-D-Ala-D-Ala)](n)-di-trans,octa-cis-undecaprenyl diphosphate + beta-D-GlcNAc-(1->4)-Mur2Ac(oyl-L-Ala-gamma-D-Glu-L-Lys-D-Ala-D-Ala)-di-trans,octa-cis-undecaprenyl diphosphate = [GlcNAc-(1->4)-Mur2Ac(oyl-L-Ala-gamma-D-Glu-L-Lys-D-Ala-D-Ala)](n+1)-di-trans,octa-cis-undecaprenyl diphosphate + di-trans,octa-cis-undecaprenyl diphosphate + H(+) [RHEA:23708]
Member: lipid II isoglutaminyl synthase (glutamine-hydrolyzing) (EC 6.3.5.13); glutaminase (EC 3.5.1.2). Genes: gatD (EGV54_05245, A0A1B1NZL1)
  beta-D-GlcNAc-(1->4)-Mur2Ac(oyl-L-Ala-gamma-D-Glu-L-Lys-D-Ala-D-Ala)-di-trans,octa-cis-undecaprenyl diphosphate + L-glutamine + ATP + H2O = beta-D-GlcNAc-(1->4)-Mur2Ac(oyl-L-Ala-D-isoglutaminyl-L-Lys-D-Ala-D-Ala)-di-trans,octa-cis-undecaprenyl diphosphate + L-glutamate + ADP + phosphate + H(+) [RHEA:57928]
  L-glutamine + H2O = L-glutamate + NH4(+) [RHEA:15889]
Member: lipid II isoglutaminyl synthase (glutamine-hydrolyzing) (EC 6.3.5.13). Genes: murT (EGV54_05250, A0A8A7UR83)
  beta-D-GlcNAc-(1->4)-Mur2Ac(oyl-L-Ala-gamma-D-Glu-L-Lys-D-Ala-D-Ala)-di-trans,octa-cis-undecaprenyl diphosphate + L-glutamine + ATP + H2O = beta-D-GlcNAc-(1->4)-Mur2Ac(oyl-L-Ala-D-isoglutaminyl-L-Lys-D-Ala-D-Ala)-di-trans,octa-cis-undecaprenyl diphosphate + L-glutamate + ADP + phosphate + H(+) [RHEA:57928]
  beta-D-GlcNAc-(1->4)-Mur2Ac(oyl-L-Ala-gamma-D-O-P-Glu-L-Lys-D-Ala-D-Ala)-di-trans,octa-cis-undecaprenyl diphosphate + NH4(+) = beta-D-GlcNAc-(1->4)-Mur2Ac(oyl-L-Ala-D-isoglutaminyl-L-Lys-D-Ala-D-Ala)-di-trans,octa-cis-undecaprenyl diphosphate + phosphate + H(+) [RHEA:57932]
  beta-D-GlcNAc-(1->4)-Mur2Ac(oyl-L-Ala-gamma-D-Glu-L-Lys-D-Ala-D-Ala)-di-trans,octa-cis-undecaprenyl diphosphate + ATP = beta-D-GlcNAc-(1->4)-Mur2Ac(oyl-L-Ala-gamma-D-O-P-Glu-L-Lys-D-Ala-D-Ala)-di-trans,octa-cis-undecaprenyl diphosphate + ADP [RHEA:59488]
